# Coenzyme metabolism > iron-sulfur cluster assembly machinery > cytosolic CIA system > assembly phase > electron donor complex > component TAH18

Organism: Chenopodium quinoa
Source: MapMan bin assignment (MapMan store resource 546)

Genes assigned to this bin (2):
- aur62008979-ra
- aur62014524-ra

Identifier: 7.11.3.1.1.2
Parent bin: Coenzyme metabolism > iron-sulfur cluster assembly machinery > cytosolic CIA system > assembly phase > electron donor complex
